Pathway: Pantothenate and CoA biosynthesis - Entomomonas asaccharolytica
KEGG pathway eaz00770
Organism: Entomomonas asaccharolytica (Prokaryotes > Bacteria > other Gammaproteobacteria > Entomomonas)
Genes are placed on KEGG's reference pathway by orthology. The organism may not use every step.
Class: Metabolism > Metabolism of cofactors and vitamins

Coenzyme A biosynthesis, pantothenate => CoA (module M00120, complete in this genome):
1. Pantothenate => D-4'-Phosphopantothenate. ATP + Pantothenate <=> ADP + D-4'-Phosphopantothenate (R03018, EC 2.7.1.33). Catalysed by type III pantothenate kinase: JHT90_13665.
2. D-4'-Phosphopantothenate => (R)-4'-Phosphopantothenoyl-L-cysteine. CTP + D-4'-Phosphopantothenate + L-Cysteine <=> CMP + Diphosphate + (R)-4'-Phosphopantothenoyl-L-cysteine (R04231, EC 6.3.2.5). Catalysed by phosphopantothenoylcysteine decarboxylase / phosphopantothenate---cysteine ligase: coaBC (JHT90_01540).
3. (R)-4'-Phosphopantothenoyl-L-cysteine => Pantetheine 4'-phosphate. (R)-4'-Phosphopantothenoyl-L-cysteine <=> Pantetheine 4'-phosphate + CO2 (R03269, EC 4.1.1.36). Catalysed by phosphopantothenoylcysteine decarboxylase / phosphopantothenate---cysteine ligase: coaBC.
4. Pantetheine 4'-phosphate <=> Dephospho-CoA. ATP + Pantetheine 4'-phosphate <=> Diphosphate + Dephospho-CoA (R03035, EC 2.7.7.3). Catalysed by pantetheine-phosphate adenylyltransferase: coaD (JHT90_13950).
5. Dephospho-CoA => CoA. ATP + Dephospho-CoA <=> ADP + CoA (R00130, EC 2.7.1.24). Catalysed by dephospho-CoA kinase: JHT90_04065.

Pantothenate biosynthesis, valine/L-aspartate => pantothenate (module M00119, partly present):
1. L-Valine <=> 3-Methyl-2-oxobutanoic acid. L-Valine + 2-Oxoglutarate <=> 3-Methyl-2-oxobutanoic acid + L-Glutamate (R01214, EC 2.6.1.42). Catalysed by branched-chain amino acid aminotransferase: JHT90_02400.
2. 3-Methyl-2-oxobutanoic acid => 2-Dehydropantoate. 5,10-Methylenetetrahydrofolate + 3-Methyl-2-oxobutanoic acid + H2O <=> Tetrahydrofolate + 2-Dehydropantoate (R01226, EC 2.1.2.11). Catalysed by 3-methyl-2-oxobutanoate hydroxymethyltransferase: panB (JHT90_06930).
3. 2-Dehydropantoate <=> (R)-Pantoate. Reaction R02472. No gene is listed for this step.
4. New starting compound: L-Aspartate => beta-Alanine. L-Aspartate <=> beta-Alanine + CO2 (R00489, EC 4.1.1.11). Catalysed by aspartate 1-decarboxylase: JHT90_10980.
5. (R)-Pantoate + beta-Alanine => Pantothenate. ATP + (R)-Pantoate + beta-Alanine <=> AMP + Diphosphate + Pantothenate (R02473, EC 6.3.2.1). Catalysed by pantoate--beta-alanine ligase: JHT90_01660.

Further reactions:
3-Aminopropanal => beta-Alanine. 3-Aminopropanal + NAD+ + H2O <=> beta-Alanine + NADH + H+ (R00904, EC 1.2.1.3). Catalysed by aldehyde dehydrogenase (NAD+): JHT90_00970.
CoA + Apo-[acyl-carrier protein] => Acyl-carrier protein + Adenosine 3',5'-bisphosphate. CoA + Apo-[acyl-carrier protein] <=> Adenosine 3',5'-bisphosphate + Acyl-carrier protein (R01625, EC 2.7.8.7, 2.7.8.-). Catalysed by enterobactin synthetase component D / holo-[acyl-carrier protein] synthase: JHT90_05405; 4'-phosphopantetheinyl transferase: JHT90_05995.
Pyruvate => (S)-2-Acetolactate. (S)-2-Acetolactate + CO2 <=> 2 Pyruvate (R00226, EC 2.2.1.6). Catalysed by acetolactate synthase I/II/III large subunit: JHT90_01170, JHT90_03940; acetolactate synthase I/III small subunit: ilvN (JHT90_01175).
(S)-2-Acetolactate => (R)-2,3-Dihydroxy-3-methylbutanoate. (R)-2,3-Dihydroxy-3-methylbutanoate + NADP+ <=> (S)-2-Acetolactate + NADPH + H+ (R04439, EC 1.1.1.86). Catalysed by ketol-acid reductoisomerase: ilvC (JHT90_01180).
(R)-2,3-Dihydroxy-3-methylbutanoate => 3-Methyl-2-oxobutanoic acid. (R)-2,3-Dihydroxy-3-methylbutanoate <=> 3-Methyl-2-oxobutanoic acid + H2O (R04441, EC 4.2.1.9). Catalysed by dihydroxy-acid dehydratase: ilvD (JHT90_01250).
Pantetheine => Pantetheine 4'-phosphate. ATP + Pantetheine <=> ADP + Pantetheine 4'-phosphate (R02971, EC 2.7.1.33). Catalysed by type III pantothenate kinase: JHT90_13665.
N-((R)-Pantothenoyl)-L-cysteine => (R)-4'-Phosphopantothenoyl-L-cysteine. ATP + N-((R)-Pantothenoyl)-L-cysteine <=> ADP + (R)-4'-Phosphopantothenoyl-L-cysteine (R04391, EC 2.7.1.33). Catalysed by type III pantothenate kinase: JHT90_13665.

Other genes on the map:
/: holo-[acyl-carrier protein] synthase [EC:6.3.2.14 2.7.8.7]

Modules complete in this genome:
Valine/isoleucine biosynthesis, pyruvate => valine / 2-oxobutanoate => isoleucine (M00019)
Coenzyme A biosynthesis, pantothenate => CoA (M00120)
